A KEGG organism pathway
Organism: Providencia vermicola (Prokaryotes > Bacteria > Enterobacteria > Providencia)
Derived from the reference map by orthology, which does not show that the pathway is active here.

[Reaction sequence 1]
Step 1: Choline => Betaine aldehyde. Choline + Acceptor <=> Betaine aldehyde + Reduced acceptor (R01025, EC 1.1.99.1). Catalysed by choline dehydrogenase: betA (G3341_12900).
Step 2: Betaine aldehyde => Betaine. Betaine aldehyde + NAD+ + H2O <=> Betaine + NADH + 2 H+ (R02565, EC 1.2.1.8). Catalysed by betaine-aldehyde dehydrogenase: betB (G3341_12905). Alternatively: Betaine aldehyde + NADP+ + H2O <=> Betaine + NADPH + 2 H+ (R02566, EC 1.2.1.8). Catalysed by betaine-aldehyde dehydrogenase: betB.

[Reaction sequence 2 (genes listed for only part of it)]
Step 1: Tetrahydrofolate <=> 5,10-Methylenetetrahydrofolate. 5,10-Methylenetetrahydrofolate + Glycine + H2O <=> Tetrahydrofolate + L-Serine (R00945, EC 2.1.2.1). Catalysed by glycine hydroxymethyltransferase: G3341_07270.
Step 2: 5,10-Methylenetetrahydrofolate <=> 5,10-Methenyltetrahydrofolate. 5,10-Methylenetetrahydrofolate + NADP+ <=> 5,10-Methenyltetrahydrofolate + NADPH (R01220, EC 1.5.1.5). Catalysed by methylenetetrahydrofolate dehydrogenase (NADP+) / methenyltetrahydrofolate cyclohydrolase: folD (G3341_05445).
Step 3: 5,10-Methenyltetrahydrofolate <=> 10-Formyltetrahydrofolate. 5,10-Methenyltetrahydrofolate + H2O <=> 10-Formyltetrahydrofolate + H+ (R01655, EC 3.5.4.9). Catalysed by methylenetetrahydrofolate dehydrogenase (NADP+) / methenyltetrahydrofolate cyclohydrolase: folD.
Step 4: 10-Formyltetrahydrofolate <=> Tetrahydrofolate. Reaction R00943. No gene is listed for this step.

[Reaction sequence 3 (genes listed for only part of it)]
Step 1: L-Methionine => S-Adenosyl-L-methionine. Orthophosphate + Diphosphate + S-Adenosyl-L-methionine <=> ATP + L-Methionine + H2O (R00177, EC 2.5.1.6). Catalysed by S-adenosylmethionine synthetase: metK (G3341_05850).
Step 2: S-Adenosyl-L-methionine => S-Adenosyl-L-homocysteine. S-Adenosyl-L-methionine + DNA cytosine <=> S-Adenosyl-L-homocysteine + 5-Methylcytosine in DNA (R04858, EC 2.1.1.37). Catalysed by DNA (cytosine-5)-methyltransferase 1: G3341_10700, G3341_12575, G3341_19825.
Step 3: S-Adenosyl-L-homocysteine => L-Homocysteine. S-Adenosyl-L-homocysteine + H2O <=> Adenosine + L-Homocysteine (R00192, EC 3.13.2.1). Catalysed by adenosylhomocysteinase: G3341_10480.
Step 4: L-Serine + L-Homocysteine => L-Cystathionine. Reaction R01290. No gene is listed for this step.

[Further reactions]
- 5-Methyltetrahydrofolate <=> Tetrahydrofolate. 5-Methyltetrahydrofolate + L-Homocysteine <=> Tetrahydrofolate + L-Methionine (R00946, EC 2.1.1.13). Catalysed by 5-methyltetrahydrofolate--homocysteine methyltransferase: metH (G3341_01915).
- Tetrahydrofolate <=> 5,10-Methylenetetrahydrofolate. [Protein]-S8-aminomethyldihydrolipoyllysine + Tetrahydrofolate <=> Dihydrolipoylprotein + 5,10-Methylenetetrahydrofolate + Ammonia (R04125, EC 2.1.2.10). Catalysed by glycine cleavage system T protein (aminomethyltransferase): gcvT (G3341_06225).
- 5,10-Methylenetetrahydrofolate <=> Dihydrofolate. dUMP + 5,10-Methylenetetrahydrofolate <=> Dihydrofolate + dTMP (R02101, EC 2.1.1.45). Catalysed by thymidylate synthase: G3341_15770.
- Dihydrofolate <=> Tetrahydrofolate. Tetrahydrofolate + NAD+ <=> Dihydrofolate + NADH + H+ (R00936, EC 1.5.1.3). Catalysed by dihydrofolate reductase: folA (G3341_15855).
- Dihydrofolate <=> Tetrahydrofolate. Tetrahydrofolate + NADP+ <=> Dihydrofolate + NADPH + H+ (R00939, EC 1.5.1.3). Catalysed by dihydrofolate reductase: folA.
- 5,10-Methylenetetrahydrofolate => 5-Methyltetrahydrofolate. 5-Methyltetrahydrofolate + NAD+ <=> 5,10-Methylenetetrahydrofolate + NADH + H+ (R07168, EC 1.5.1.54). Catalysed by methylenetetrahydrofolate reductase (NADH): G3341_02835, metF (G3341_18845).
- 5,10-Methenyltetrahydrofolate => Folinic acid. Folinic acid <=> 5,10-Methenyltetrahydrofolate + H2O (R02300, EC 2.1.2.10). Catalysed by glycine cleavage system T protein (aminomethyltransferase): gcvT.
- Folinic acid => 5,10-Methenyltetrahydrofolate. ATP + Folinic acid + H+ <=> ADP + Orthophosphate + 5,10-Methenyltetrahydrofolate (R02301, EC 6.3.3.2). Catalysed by 5-formyltetrahydrofolate cyclo-ligase: G3341_06190.
- 5,10-Methenyltetrahydrofolate => Tetrahydrofolate. 5'-Phosphoribosylglycinamide + 5,10-Methenyltetrahydrofolate + H2O <=> 5'-Phosphoribosyl-N-formylglycinamide + Tetrahydrofolate (R04326, EC 2.1.2.2). Catalysed by phosphoribosylglycinamide formyltransferase 1: purN (G3341_09320).
- 10-Formyltetrahydrofolate => Tetrahydrofolate. 10-Formyltetrahydrofolate + H2O <=> Formate + Tetrahydrofolate (R00944, EC 3.5.1.10). Catalysed by formyltetrahydrofolate deformylase: purU (G3341_09810).
- 10-Formyltetrahydrofolate <=> Tetrahydrofolate. 10-Formyltetrahydrofolate + 5'-Phosphoribosylglycinamide <=> Tetrahydrofolate + 5'-Phosphoribosyl-N-formylglycinamide (R04325, EC 2.1.2.2). Catalysed by phosphoribosylglycinamide formyltransferase 1: purN.
- 10-Formyltetrahydrofolate <=> Tetrahydrofolate. 10-Formyltetrahydrofolate + 1-(5'-Phosphoribosyl)-5-amino-4-imidazolecarboxamide <=> Tetrahydrofolate + 1-(5'-Phosphoribosyl)-5-formamido-4-imidazolecarboxamide (R04560, EC 2.1.2.3). Catalysed by phosphoribosylaminoimidazolecarboxamide formyltransferase / IMP cyclohydrolase: purH (G3341_01835).
- Folate => Tetrahydrofolate. Tetrahydrofolate + 2 NAD+ <=> Folate + 2 NADH + 2 H+ (R00937, EC 1.5.1.3). Catalysed by dihydrofolate reductase: folA.
- Folate => Tetrahydrofolate. Tetrahydrofolate + 2 NADP+ <=> Folate + 2 NADPH + 2 H+ (R00940, EC 1.5.1.3). Catalysed by dihydrofolate reductase: folA.
- Folate <=> Dihydrofolate. Dihydrofolate + NAD+ <=> Folate + NADH + H+ (R02235, EC 1.5.1.3). Catalysed by dihydrofolate reductase: folA.
- Folate <=> Dihydrofolate. Dihydrofolate + NADP+ <=> Folate + NADPH + H+ (R02236, EC 1.5.1.3). Catalysed by dihydrofolate reductase: folA.

[Other genes on the map]
- gcvP (G3341_06235): aminomethyl-transferring glycine dehydrogenase [K00281; EC 1.4.4.2]
- lpdA (G3341_06100): dihydrolipoyl dehydrogenase [K00382; EC 1.8.1.4]
- gcvH (G3341_06230): glycine cleavage system protein GcvH [K02437]

The pathway described above: One carbon pool by folate - Providencia vermicola
KEGG pathway pvc00670
Class: Metabolism > Metabolism of cofactors and vitamins

[Modules complete in this genome]
- Tetrahydrofolate biosynthesis, GTP => THF (M00126)
- Betaine biosynthesis, choline => betaine (M00555)
- Glycine cleavage system (M00621)
